Organism: Lysobacter enzymogenes. Proteins placed by automatic annotation (unreviewed entries).

Member: tRNA (guanine(46)-N(7))-methyltransferase (EC 2.1.1.33). Genes: trmB (GLE_1005, A0A0S2DCW1)
  guanosine(46) in tRNA + S-adenosyl-L-methionine = N(7)-methylguanosine(46) in tRNA + S-adenosyl-L-homocysteine [RHEA:42708]

Pathway: N(7)-methylguanine-tRNA biosynthesis (trna modification) in Lysobacter enzymogenes.
